Organism: Boechera stricta
Source: PlantRegMap
Method: promoter motif matches that lie in conserved elements or pass the FunTFBS conservation filter

Targets with a functional binding site (FunTFBS) (55):
Bostr.0556s0442, Bostr.0556s0649, Bostr.0568s0131, Bostr.0568s0132, Bostr.0568s0307, Bostr.0568s0335, Bostr.0697s0036, Bostr.10040s0193, Bostr.10199s0131, Bostr.11568s0034, Bostr.11793s0122, Bostr.13129s0165, Bostr.13129s0252, Bostr.13129s0283, Bostr.13129s0431, Bostr.14419s0069, Bostr.15697s0049, Bostr.15697s0149, Bostr.15774s0044, Bostr.15774s0045, Bostr.15774s0060, Bostr.15774s0117, Bostr.18351s0108, Bostr.18473s0101, Bostr.18473s0264,
Bostr.18473s0265, Bostr.19424s0263, Bostr.19424s0739, Bostr.19424s0740, Bostr.19424s0813, Bostr.19424s1157, Bostr.20129s0182, Bostr.22252s0144, Bostr.22252s0359, Bostr.23794s0337, Bostr.24513s0097, Bostr.25219s0182, Bostr.25219s0368, Bostr.25219s0415, Bostr.25542s0021, Bostr.26959s0249, Bostr.26959s0372, Bostr.27991s0220, Bostr.27991s0221, Bostr.3288s0163, Bostr.5763s0086, Bostr.6864s0061, Bostr.7128s0665, Bostr.7200s0030, Bostr.7867s0313,
Bostr.7867s0782, Bostr.7867s0994, Bostr.7903s0143, Bostr.7903s0144, Bostr.9345s0025

Targets with a motif in a conserved element (137):
Bostr.0124s0038, Bostr.0124s0064, Bostr.0556s0288, Bostr.0556s0407, Bostr.0568s0234, Bostr.0568s0311, Bostr.0568s0347, Bostr.0568s0348, Bostr.0568s0547, Bostr.0597s0129, Bostr.0597s0199, Bostr.10064s0075, Bostr.10273s0104, Bostr.10273s0250, Bostr.10273s0442, Bostr.1040s0018, Bostr.1040s0061, Bostr.10689s0010, Bostr.11568s0024, Bostr.12302s0098, Bostr.12659s0343, Bostr.13129s0106, Bostr.13129s0107, Bostr.13129s0361, Bostr.13158s0097,
Bostr.13175s0104, Bostr.13404s0060, Bostr.13404s0061, Bostr.13671s0023, Bostr.13671s0095, Bostr.13671s0312, Bostr.1460s0059, Bostr.1460s0201, Bostr.15654s0028, Bostr.15697s0127, Bostr.15697s0446, Bostr.15774s0122, Bostr.18351s0253, Bostr.18473s0124, Bostr.19046s0031, Bostr.19424s0078, Bostr.19424s0174, Bostr.19424s0177, Bostr.19424s0178, Bostr.19424s0313, Bostr.19424s0788, Bostr.19424s0789, Bostr.19424s0903, Bostr.19424s1144, Bostr.20129s0440,
Bostr.2021s0011, Bostr.20903s0044, Bostr.20903s0045, Bostr.20903s0099, Bostr.20903s0167, Bostr.22157s0083, Bostr.22252s0106, Bostr.22252s0345, Bostr.23794s0064, Bostr.23794s0087, Bostr.23794s0094, Bostr.23794s0413, Bostr.23794s0481, Bostr.23794s0803, Bostr.24340s0012, Bostr.24399s0007, Bostr.24898s0001, Bostr.25219s0133, Bostr.25219s0213, Bostr.25219s0416, Bostr.25375s0011, Bostr.25463s0347, Bostr.25494s0048, Bostr.25494s0049, Bostr.25542s0091,
Bostr.2570s0019, Bostr.25993s0040, Bostr.25993s0183, Bostr.25993s0222, Bostr.25993s0248, Bostr.2618s0006, Bostr.26527s0125, Bostr.26527s0339, Bostr.26527s0340, Bostr.26527s0356, Bostr.26675s0232, Bostr.26675s0346, Bostr.26675s0347, Bostr.26833s0372, Bostr.26833s0690, Bostr.26959s0243, Bostr.27895s0054, Bostr.27895s0073, Bostr.27895s0129, Bostr.27991s0198, Bostr.27991s0219, Bostr.2902s0004, Bostr.2902s0047, Bostr.2902s0084, Bostr.2902s0293,
Bostr.29514s0027, Bostr.29514s0044, Bostr.29827s0088, Bostr.29827s0240, Bostr.2983s0216, Bostr.30275s0239, Bostr.30275s0240, Bostr.3148s0116, Bostr.3288s0093, Bostr.3288s0104, Bostr.3288s0131, Bostr.3288s0183, Bostr.3288s0214, Bostr.3640s0101, Bostr.5022s0064, Bostr.5325s0104, Bostr.5325s0138, Bostr.6864s0060, Bostr.6864s0066, Bostr.7128s0202, Bostr.7128s0414, Bostr.7200s0104, Bostr.7200s0105, Bostr.7365s0020, Bostr.7365s0064,
Bostr.7867s0208, Bostr.7867s0447, Bostr.7867s0461, Bostr.7867s0611, Bostr.7867s0655, Bostr.7867s0667, Bostr.7867s0790, Bostr.7867s1488, Bostr.7867s1620, Bostr.7867s1622, Bostr.7903s0071, Bostr.8819s0111

Regulon: Bostr.23794s0493 targets
